Heme O biosynthesis in Hyphomonas beringensis

Class: Porphyrin-containing compound metabolism. Proteins placed by automatic annotation (unreviewed entries).

Sub-pathway: heme O from protoheme
Step 1 of 1: heme o synthase (EC 2.5.1.141). Genes: ctaB (HY29_12220, A0A062UAZ8)
  heme b + (2E,6E)-farnesyl diphosphate + H2O = Fe(II)-heme o + diphosphate [RHEA:28070]
